Organism: Gluconobacter morbifer G707. Proteins placed by automatic annotation (unreviewed entries).

Sub-pathway: lipid IV(A) from (3R)-3-hydroxytetradecanoyl-[acyl-carrier-protein] and UDP-N-acetyl-alpha-D-glucosamine
Step 2 of 6: UDP-3-O-acyl-N-acetylglucosamine deacetylase (EC 3.5.1.108). Genes: lpxC (GMO_14280, G6XIL8)
  a UDP-3-O-[(3R)-3-hydroxyacyl]-N-acetyl-alpha-D-glucosamine + H2O = a UDP-3-O-[(3R)-3-hydroxyacyl]-alpha-D-glucosamine + acetate [RHEA:67816]
Step 6 of 6: tetraacyldisaccharide 4'-kinase (EC 2.7.1.130). Genes: lpxK (GMO_06890, G6XGS4)
  a lipid A disaccharide + ATP = a lipid IVA + ADP + H(+) [RHEA:67840]

Pathway: lipid IV(A) biosynthesis (glycolipid biosynthesis) in Gluconobacter morbifer G707.
